DNA replication - Shewanella denitrificans
KEGG pathway sdn03030
Organism: Shewanella denitrificans (Prokaryotes > Bacteria > other Gammaproteobacteria > Shewanella)
Projected from a reference pathway through KEGG orthologs, so not all of it need apply to this organism.
Class: Genetic Information Processing > Replication and repair

A complex network of interacting proteins and enzymes is required for DNA replication. Generally, DNA replication follows a multistep enzymatic pathway. At the DNA replication fork, a DNA helicase (DnaB or MCM complex) precedes the DNA synthetic machinery and unwinds the duplex parental DNA in cooperation with the SSB or RPA. On the leading strand, replication occurs continuously in a 5 to 3 direction, whereas on the lagging strand, DNA replication occurs discontinuously by synthesis and joining of short Okazaki fragments. In prokaryotes, the leading strand replication apparatus consists of a DNA polymerase (pol III core), a sliding clamp (beta), and a clamp loader (gamma delta complex). The DNA primase (DnaG) is needed to form RNA primers. Normally, during replication of the lagging-strand DNA template, an RNA primer is removed either by an RNase H or by the 5 to 3 exonuclease activity of DNA pol I, and the DNA ligase joins the Okazaki fragments. In eukaryotes, three DNA polymerases (alpha, delta, and epsilon) have been identified. DNA primase forms a permanent complex with DNA polymerase alpha. PCNA and RFC function as a clamp and a clamp loader. FEN 1 and RNase H1 remove the RNA from the Okazaki fragments and DNA ligase I joins the DNA.

## Genes
  Sden_2018: DNA polymerase III, epsilon subunit [K02342; EC 2.7.7.7]
  Sden_3773: DNA polymerase III, epsilon subunit [K02342; EC 2.7.7.7]
  Sden_1569: DNA polymerase III, alpha subunit [K02337; EC 2.7.7.7]
  Sden_2381: DNA polymerase III, subunits gamma and tau [K02343; EC 2.7.7.7]
  Sden_2050: DNA polymerase III, delta prime subunit [K02341; EC 2.7.7.7]
  Sden_0795: DNA polymerase III, delta subunit [K02340; EC 2.7.7.7]
  Sden_2866: DNA polymerase III chi subunit, HolC [K02339; EC 2.7.7.7]
  Sden_0002: DNA polymerase III, beta subunit [K02338; EC 2.7.7.7]
  Sden_0521: primary replicative DNA helicase [K02314; EC 5.6.2.3]
  Sden_2833: DNA primase [K02316; EC 2.7.7.101]
  Sden_3313: single-strand binding protein [K03111]
  Sden_0758: ribonuclease H [K03469; EC 3.1.26.4]
  Sden_2019: ribonuclease H [K03469; EC 3.1.26.4]
  Sden_1568: Ribonuclease H [K03470; EC 3.1.26.4]
  Sden_3620: DNA polymerase I [K02335; EC 2.7.7.7]
  Sden_2514: DNA ligase, NAD-dependent [K01972; EC 6.5.1.2]
